[NiFe] hydrogenase maturation in Buttiauxella brennerae ATCC 51605

Class: Protein modification. Proteins placed by automatic annotation (unreviewed entries).

Member. Genes: M975_3623 (A0A1B7IHQ6)
  C-terminal L-cysteinyl-[HypE protein] + carbamoyl phosphate + ATP + H2O = C-terminal S-carboxamide-L-cysteinyl-[HypE protein] + AMP + phosphate + diphosphate + H(+) [RHEA:55636]
Other members. Genes: M975_3608 (A0A1B7IHQ0)
